Organism: Phyllostachys edulis
Source: MapMan bin assignment (PLAZA 5.0)

Genes assigned to this bin (6):
PH02Gene06059, PH02Gene06062, PH02Gene20224, PH02Gene20225, PH02Gene20226, PH02Gene20227

MapMan bin: Protein homeostasis > proteolysis > protease inhibitor activities > Bowman-Birk protease inhibitor
Identifier: 19.4.6.3
Parent bin: Protein homeostasis > proteolysis > protease inhibitor activities
